MapMan bin: DNA damage response > homologous recombination repair (HR) > DNA resection MRE11-RAD50-NBS1 (MRN) complex
Species: Spirodela polyrhiza
Database: MapMan bin assignment (PLAZA 5.0)
Identifier: 14.3.3
Parent bin: DNA damage response > homologous recombination repair (HR)
Child terms with annotated genes: DNA damage response > homologous recombination repair (HR) > DNA resection MRE11-RAD50-NBS1 (MRN) complex > component MRE11 (1); DNA damage response > homologous recombination repair (HR) > DNA resection MRE11-RAD50-NBS1 (MRN) complex > component RAD50 (1); DNA damage response > homologous recombination repair (HR) > DNA resection MRE11-RAD50-NBS1 (MRN) complex > component NBS1 (1)

DNA damage response > homologous recombination repair (HR) > DNA resection MRE11-RAD50-NBS1 (MRN) complex > component MRE11 (1):
- Spipo14G0057200

DNA damage response > homologous recombination repair (HR) > DNA resection MRE11-RAD50-NBS1 (MRN) complex > component RAD50 (1):
- Spipo4G0048500

DNA damage response > homologous recombination repair (HR) > DNA resection MRE11-RAD50-NBS1 (MRN) complex > component NBS1 (1):
- Spipo1G0044400
